Organism: Glareola pratincola. Proteins placed by automatic annotation (unreviewed entries).

Sub-pathway: AMP from adenine
Step 1 of 1: adenine phosphoribosyltransferase (EC 2.4.2.7). Genes: Aprt (GLAPRA_R02245, A0A7L4MEV8)
  AMP + diphosphate = 5-phospho-alpha-D-ribose 1-diphosphate + adenine [RHEA:16609]

Sub-pathway: AMP from adenosine
Step 1 of 1: adenosine kinase (EC 2.7.1.20). Genes: Adk (GLAPRA_R13792, A0A7L4LYC6)
  adenosine + ATP = AMP + ADP + H(+) [RHEA:20824]

Pathway: AMP biosynthesis via salvage pathway (purine metabolism) in Glareola pratincola.
